# Human T-cell leukemia virus 1 infection - Camelus ferus (Wild Bactrian camel)
KEGG pathway cfr05166
Organism: Camelus ferus (Wild Bactrian camel) (Eukaryotes > Animals > Mammals > Artiodactyla)
Genes are placed on KEGG's reference pathway by orthology. The organism may not use every step.
Class: Human Diseases > Infectious disease: viral

Human T-cell leukemia virus type 1 (HTLV-1) is a pathogenic retrovirus that is associated with adult T-cell leukemia/lymphoma (ATL). It is also strongly implicated in non-neoplastic chronic inflammatory diseases such as HTLV-1-associated myelopathy/tropical spastic paraparesis (HAM/TSP). Expression of Tax, a viral regulatory protein is critical to the pathogenesis. Tax is a transcriptional co-factor that interfere several signaling pathways related to anti-apoptosis or cell proliferation. The modulation of the signaling by Tax involve its binding to transcription factors like CREB/ATF, NF-kappa B, and SRF.

[Interactions and regulation (reference wiring, genes placed by orthology)]
- MYC induces expression of CCND2.
- ITGAL/ITGB2 binds ICAM1.
- ICAM1 activates HRAS/KRAS/NRAS.
- HRAS/KRAS/NRAS activates MAP2K1/MAP2K2.
- MAP2K1/MAP2K2 activates MAPK1/MAPK3.
- ICAM1 binds ITGAL/ITGB2.
- CALR indirectly activates Calcium cation.
- Calcium cation activates PPP3CA group (PPP3CA, PPP3CB, PPP3CC, PPP3R2, PPP3R1).
- PPP3CA group activates NFATC1 group (NFATC1, NFATC2, NFATC3, NFATC4) by dephosphorylation.
- NFATC1 group induces expression of IL2.
- CANX indirectly activates Calcium cation.
- IL2RB activates JAK1/JAK3.
- JAK1/JAK3 activates STAT5B/102520794 [STAT5A] by phosphorylation.
- STAT5B/102520794 [STAT5A] induces expression of IL2.
- B2M/116664135 [B2M] binds 102504730 [MHC1] group (102504730 [MHC1], 102507402 [MHC1], 102508006 [MHC1], 102516242 [MHC1], 102517613 [MHC1], 106730534 [MHC1], 116658362 [MHC1], 116658363 [MHC1]).
- FDPS indirectly activates HRAS/KRAS/NRAS.
- CDKN2B inhibits the complex of CDK4 + CCND1/CCND2/CCND3.
- The complex of CDK4 + CCND1/CCND2/CCND3 phosphorylates RB1.
- RB1 dissociates from E2F1/E2F2/E2F3.
- MAD1L1 activates the complex of BUB1B + MAD2L1 + BUB3.
- MAD2L1 inhibits CDC20.
- BUB1B inhibits JUN.
- JUN induces expression of MMP7.
- ANAPC1 group (ANAPC1, ANAPC2, CDC27, ANAPC4, ANAPC5, CDC16, ANAPC7, CDC23, ANAPC10, ANAPC11, CDC26, ANAPC13, ANAPC15, ANAPC16, 102523834 [APC11]) inhibits PTTG1 and CCNB2 by ubiquitination.
- PTTG1 inhibits ESPL1.
- ATM/ATR activates CHEK1/CHEK2 by phosphorylation.
- CHEK1/CHEK2 activates TP53 by phosphorylation.
- TP53 induces expression of CDKN1A.
- CDKN1A inhibits the complex of CCNA2 group (CCNA2, CCNA1, CCNE2, CCNE1) + CDK2.
- The complex of CCNA2 group + CDK2 phosphorylates RB1.
- 102517211 [CDKN2A] inhibits the complex of CDK4 + CCND1/CCND2/CCND3.
- TNF activates TNFRSF1A.
- TNFRSF1A indirectly activates MAP3K1 and MAP3K3.
- MAP3K3 activates the complex of IKBKB + IKBKG + CHUK by phosphorylation.
- The complex of IKBKB + IKBKG + CHUK phosphorylates NFKBIA.
- NFKBIA dissociates from NFKB1/RELA.
- NFKB1/RELA induces expression of IL2, IL2RA, IL15, IL15RA, IL6, CSF2, LTA, BCL2L1 and XIAP.
- MAP3K1 activates MAP2K4 by phosphorylation.
- MAP2K4 activates MAPK8/MAPK10/MAPK9 by phosphorylation.
- MAPK8/MAPK10/MAPK9 activates JUN by phosphorylation.
- IL1R1/IL1R2 indirectly activates MAP3K3.
- 102514844 [TRAV] indirectly activates MAP3K3.
- PIK3R2 group (PIK3R2, PIK3R1, PIK3CD, PIK3CB, PIK3CA, 102505690 [PIK3R1_2_3]) activates Phosphatidylinositol-3,4,5-trisphosphate.
- Phosphatidylinositol-3,4,5-trisphosphate activates AKT2 group (AKT2, AKT3, AKT1, 102519101 [AKT]).
- AKT2 group indirectly activates JUN and the complex of IKBKB + IKBKG + CHUK.
- DLG1 activates PTEN.
- PTEN inhibits Phosphatidylinositol-3,4,5-trisphosphate.
- CD3D/CD3E/CD3G indirectly activates MAP3K3.
- LTBR indirectly activates MAP3K14.
- MAP3K14 activates CHUK by phosphorylation.
- CHUK activates RELB/NFKB2.
- RELB/NFKB2 induces expression of IL2, IL2RA, IL15, IL15RA, IL6, CSF2, LTA, BCL2L1 and XIAP.
- CD40 indirectly activates MAP3K14.
- TNFRSF13C indirectly activates MAP3K14.
- IKBKG activates CHUK.
- TGFB1/TGFB2/TGFB3 activates TGFBR1/TGFBR2.
- TGFBR1/TGFBR2 activates SMAD2/SMAD3 by phosphorylation.
- ADCY1 group (ADCY1, ADCY2, ADCY3, ADCY4, ADCY5, ADCY6, ADCY7, ADCY8, ADCY9) activates 3',5'-Cyclic AMP.
- 3',5'-Cyclic AMP activates PRKACB/PRKACA.
- PRKACB/PRKACA activates CREB1 group (CREB1, CREB3L2, CREB3, CREB3L3, CREB3L4, CREB3L1, ATF2, ATF4, CREB5, ATF6B) by phosphorylation.
- CREB1 group induces expression of CCND1.
- NFYB induces expression of 102504915 [MHC2] group (102504915 [MHC2], 102505185 [MHC2], 102505437 [MHC2], 102505705 [MHC2], 102505959 [MHC2], 102506463 [MHC2], 102518427 [MHC2], 102518654 [MHC2], 102518911 [MHC2], 102519145 [MHC2], 102520356 [MHC2], 102520825 [MHC2], 102521074 [MHC2], 106728450 [MHC2]).
- The complex of SRF + ELK4 group (ELK4, ELK1, SPI1, ETS1, ETS2) induces expression of FOS, EGR1, FOSL1 and EGR2.
- TCF3 induces expression of POLB, LCK, 102512073 [BAX] and CDKN2C.
- MYC induces expression of TERT.

[Genes]
- FDPS (102522669): farnesyl pyrophosphate synthase isoform X4 [K00787; EC 2.5.1.1, 2.5.1.10]
- PIK3CD (102518643): LOW QUALITY PROTEIN: phosphatidylinositol 4,5-bisphosphate 3-kinase catalytic subunit delta isoform [K00922; EC 2.7.1.153]
- PIK3CB (102519994): phosphatidylinositol 4,5-bisphosphate 3-kinase catalytic subunit beta isoform [K00922; EC 2.7.1.153]
- PIK3CA (102523502): phosphatidylinositol 4,5-bisphosphate 3-kinase catalytic subunit alpha isoform [K00922; EC 2.7.1.153]
- PTEN (102515104): phosphatidylinositol 3,4,5-trisphosphate 3-phosphatase and dual-specificity protein phosphatase PTEN [K01110; EC 3.1.3.16, 3.1.3.48, 3.1.3.67]
- MMP7 (102514476): matrilysin [K01397; EC 3.4.24.23]
- CDK4 (102522300): cyclin-dependent kinase 4 [K02089; EC 2.7.11.22]
- 102512073: ferritin light chain isoform X1 [K02159]
- BUB3 (102517724): cell cycle arrest protein BUB3 [K02180]
- CDK2 (102504649): cyclin-dependent kinase 2 isoform X1 [K02206; EC 2.7.11.22]
- CHEK1 (102505566): serine/threonine-protein kinase Chk1 [K02216; EC 2.7.11.1]
- POLB (102508539): LOW QUALITY PROTEIN: DNA polymerase beta [K02330; EC 2.7.7.7, 4.2.99.-]
- ESPL1 (102522390): LOW QUALITY PROTEIN: separin [K02365; EC 3.4.22.49]
- MAD2L1 (102519401): mitotic spindle assembly checkpoint protein MAD2 [K02537]
- NFKB1 (102505905): nuclear factor NF-kappa-B p105 subunit isoform X1 [K02580]
- 102505690: phosphoinositide-3-kinase regulatory subunit alpha/beta/delta [K02649]
- PIK3R2 (102513205): phosphatidylinositol 3-kinase regulatory subunit beta isoform X1 [K02649]
- PIK3R1 (102520923): phosphatidylinositol 3-kinase regulatory subunit alpha isoform X2 [K02649]
- ETS1 (102520999): protein C-ets-1 isoform X5 [K02678]
- HRAS (102524334): GTPase HRas isoform X1 [K02833]
- TBPL1 (102516470): TATA box-binding protein-like protein 1 isoform X1 [K03120]
- TBPL2 (102522130): TATA box-binding protein-like protein 2 [K03120]
- TBP (102523054): TATA-box-binding protein [K03120]
- TNF (102510424): tumor necrosis factor [K03156]
- TNFRSF1A (102508884): tumor necrosis factor receptor superfamily member 1A isoform X1 [K03158]
- LTBR (102508408): LOW QUALITY PROTEIN: tumor necrosis factor receptor superfamily member 3 [K03159]
- CD40 (102510463): tumor necrosis factor receptor superfamily member 5 isoform X1 [K03160]
- ANAPC1 (102520034): anaphase-promoting complex subunit 1 [K03348]
- ANAPC2 (102505670): anaphase-promoting complex subunit 2 [K03349]
- CDC27 (102510890): anaphase-promoting complex subunit 3 [K03350]
- ANAPC4 (102515278): anaphase-promoting complex subunit 4 [K03351]
- ANAPC5 (102504382): anaphase-promoting complex subunit 5 [K03352]
- CDC16 (102521207): anaphase-promoting complex subunit 6 [K03353]
- ANAPC7 (102506705): anaphase-promoting complex subunit 7 [K03354]
- CDC23 (102516435): anaphase-promoting complex subunit 8 [K03355]
- ANAPC10 (102513432): anaphase-promoting complex subunit 10 [K03357]
- 102523834: anaphase-promoting complex subunit 11 [K03358]
- ANAPC11 (116656692): anaphase-promoting complex subunit 11 [K03358]
- CDC26 (102513728): anaphase-promoting complex subunit 12 [K03359]
- CDC20 (102509070): cell division cycle protein 20 homolog [K03363]
- PRKACB (102506255): cAMP-dependent protein kinase catalytic subunit beta isoform X1 [K04345; EC 2.7.11.11]
- PRKACA (102508985): cAMP-dependent protein kinase catalytic subunit alpha [K04345; EC 2.7.11.11]
- PPP3CA (102505131): serine/threonine-protein phosphatase 2B catalytic subunit alpha isoform isoform X1 [K04348; EC 3.1.3.16]
- PPP3CB (102513924): serine/threonine-protein phosphatase 2B catalytic subunit beta isoform isoform X1 [K04348; EC 3.1.3.16]
- PPP3CC (102515660): serine/threonine-protein phosphatase 2B catalytic subunit gamma isoform isoform X1 [K04348; EC 3.1.3.16]
- MAP2K1 (102515937): dual specificity mitogen-activated protein kinase kinase 1 [K04368; EC 2.7.12.2]
- MAP2K2 (102511209): dual specificity mitogen-activated protein kinase kinase 2 isoform X1 [K04369; EC 2.7.12.2]
- MAPK1 (102517586): mitogen-activated protein kinase 1 [K04371; EC 2.7.11.24]
- MAPK3 (102521659): mitogen-activated protein kinase 3 [K04371; EC 2.7.11.24]
- ATF4 (102508076): cyclic AMP-dependent transcription factor ATF-4 [K04374]
- ELK1 (102507567): ETS domain-containing protein Elk-1 [K04375]
- ELK4 (102522137): ETS domain-containing protein Elk-4 [K04376]
- MYC (102511086): myc proto-oncogene protein [K04377]
- SRF (102509790): serum response factor [K04378]
- FOS (102519397): proto-oncogene c-Fos [K04379]
- IL1R1 (102503597): interleukin-1 receptor type 1 [K04386]
- IL1R2 (102505984): interleukin-1 receptor type 2 isoform X1 [K04387]
- TGFBR2 (102509744): TGF-beta receptor type-2 isoform X1 [K04388; EC 2.7.11.30]
- MAP3K1 (102505358): mitogen-activated protein kinase kinase kinase 1 isoform X1 [K04416; EC 2.7.11.25]
- MAP3K3 (102505759): mitogen-activated protein kinase kinase kinase 3 isoform X1 [K04421; EC 2.7.11.25]
- MAP2K4 (102513578): dual specificity mitogen-activated protein kinase kinase 4 isoform X1 [K04430; EC 2.7.12.2]
- MAPK8 (102503577): mitogen-activated protein kinase 8 isoform X1 [K04440; EC 2.7.11.24]
- MAPK10 (102509448): mitogen-activated protein kinase 10 isoform X1 [K04440; EC 2.7.11.24]
- MAPK9 (102518561): mitogen-activated protein kinase 9 isoform X1 [K04440; EC 2.7.11.24]
- NFATC1 (102523589): nuclear factor of activated T-cells, cytoplasmic 1 isoform X1 [K04446]
- JUN (102516943): transcription factor AP-1 [K04448]
- ATF2 (102512476): cyclic AMP-dependent transcription factor ATF-2 [K04450]
- TP53 (102524476): cellular tumor antigen p53 [K04451]
- AKT2 (102503460): RAC-beta serine/threonine-protein kinase isoform X1 [K04456; EC 2.7.11.1]
- AKT3 (102515350): RAC-gamma serine/threonine-protein kinase isoform X1 [K04456; EC 2.7.11.1]
- 102519101: RAC-gamma serine\/threonine-protein kinase-like [K04456; EC 2.7.11.1]
- AKT1 (106729149): LOW QUALITY PROTEIN: RAC-alpha serine/threonine-protein kinase [K04456; EC 2.7.11.1]
- MAP3K14 (102504523): mitogen-activated protein kinase kinase kinase 14 [K04466; EC 2.7.11.25]
- CHUK (102503497): inhibitor of nuclear factor kappa-B kinase subunit alpha isoform X1 [K04467; EC 2.7.11.10]
- NFKB2 (102515933): nuclear factor NF-kappa-B p100 subunit isoform X1 [K04469]
- CREBBP (102505509): CREB-binding protein [K04498; EC 2.3.1.48]
- EP300 (102515619): histone acetyltransferase p300 [K04498; EC 2.3.1.48]
- SMAD2 (102508588): mothers against decapentaplegic homolog 2 isoform X1 [K04500]
- SMAD4 (102507868): mothers against decapentaplegic homolog 4 isoform X1 [K04501]
- FOSL1 (102512107): fos-like antigen 1 [K04502]
- CCND1 (102518309): G1/S-specific cyclin-D1 [K04503]
- BCL2L1 (102504996): bcl-2-like protein 1 isoform X2 [K04570]
- TGFBR1 (102522485): TGF-beta receptor type-1 isoform X1 [K04674; EC 2.7.11.30]
- CDKN2B (116663067): cyclin-dependent kinase 4 inhibitor B [K04685]
- XIAP (102507842): E3 ubiquitin-protein ligase XIAP isoform X2 [K04725; EC 2.3.2.27]
- ATM (102511995): serine-protein kinase ATM isoform X1 [K04728; EC 2.7.11.1]
- NFKBIA (102519409): NF-kappa-B inhibitor alpha [K04734]
- RELA (102506204): transcription factor p65 isoform X1 [K04735]
- IL2RA (102520401): interleukin-2 receptor subunit alpha isoform X1 [K05068]
- IL2RB (102524470): LOW QUALITY PROTEIN: interleukin-2 receptor subunit beta [K05069]
- IL15RA (102520156): interleukin-15 receptor subunit alpha isoform X3 [K05074]
- TNFRSF13C (102520865): tumor necrosis factor receptor superfamily member 13C isoform X1 [K05151]
- IL6 (102515320): interleukin-6 [K05405]
- CSF2 (102523249): granulocyte-macrophage colony-stimulating factor [K05427]
- IL2 (102514894): interleukin-2 [K05429]
- IL15 (102524066): interleukin-15 [K05433]
- LTA (102510664): lymphotoxin alpha (TNF superfamily, member 1) [K05468]
- ITGAL (102519794): integrin alpha-L isoform X4 [K05718]
- TSPO (102513944): translocator protein [K05770]
- TSPO2 (102520472): LOW QUALITY PROTEIN: translocator protein 2 [K05770]
- LCK (102507741): tyrosine-protein kinase Lck isoform X1 [K05856; EC 2.7.10.2]
- VDAC1 (102518825): voltage-dependent anion-selective channel protein 1 [K05862]
- 116669325: voltage-dependent anion channel protein 1 [K05862]
- SLC25A31 (102503644): ADP/ATP translocase 4 [K05863]
- SLC25A6 (102512378): ADP/ATP translocase 3 [K05863]
- SLC25A4 (102513318): ADP/ATP translocase 1 [K05863]
- SLC25A5 (102516285): ADP/ATP translocase 2 [K05863]
- 102520419: LOW QUALITY PROTEIN: ADP\/ATP translocase 2-like [K05863]
- CREB1 (102508765): cyclic AMP-responsive element-binding protein 1 isoform X1 [K05870]
- KAT2A (102511960): histone acetyltransferase KAT2A isoform X1 [K06062; EC 2.3.1.48]
- KAT2B (102517009): histone acetyltransferase KAT2B isoform X1 [K06062; EC 2.3.1.48]
- PPP3R2 (106729683): calcineurin subunit B type 2 [K06268]
- PPP3R1 (116669020): calcineurin subunit B type 1 [K06268]
- TLN1 (102506662): LOW QUALITY PROTEIN: talin-1 [K06271]
- TLN2 (102518668): talin-2 isoform X1 [K06271]
- CD3D (102505672): T-cell surface glycoprotein CD3 delta chain [K06450]
- CD3E (102518964): T-cell surface glycoprotein CD3 epsilon chain [K06451]
- CD3G (102518706): T-cell surface glycoprotein CD3 gamma chain isoform X1 [K06452]
- CD4 (102506854): T-cell surface glycoprotein CD4 [K06454]
- ITGB2 (102512225): integrin beta-2 [K06464]
- ICAM1 (102509968): intercellular adhesion molecule 1 isoform X1 [K06490]
- RB1 (102516870): retinoblastoma-associated protein isoform X1 [K06618]
- E2F3 (102513737): transcription factor E2F3 isoform X1 [K06620]
- 102517211: cyclin-dependent kinase inhibitor 2A [K06621]
- CDKN2C (102507152): cyclin-dependent kinase inhibitor 2C [K06622]
- CDKN1A (102509404): cyclin-dependent kinase inhibitor 1 isoform X2 [K06625]
- CCNE2 (102512815): G1/S-specific cyclin-E2 isoform X1 [K06626]
- CCNE1 (102516466): G1/S-specific cyclin-E1 [K06626]
- CCNA2 (102513162): cyclin-A2 [K06627]
- CCNA1 (102517118): cyclin-A1 [K06627]
- PTTG1 (102518162): securin [K06635]
- BUB1B (102521363): mitotic checkpoint serine\/threonine-protein kinase BUB1 beta [K06637; EC 2.7.11.1]
- ATR (102516904): serine/threonine-protein kinase ATR [K06640; EC 2.7.11.1]
- CHEK2 (102508820): serine/threonine-protein kinase Chk2 isoform X1 [K06641; EC 2.7.11.1]
- MAD1L1 (106729464): mitotic spindle assembly checkpoint protein MAD1 isoform X1 [K06679]
- NRP1 (102507538): neuropilin-1 isoform X1 [K06724]
- 102504730: patr class I histocompatibility antigen, B-1 alpha chain isoform X1 [K06751]
- 102507402: H-2 class I histocompatibility antigen, Q10 alpha chain [K06751]
- 102508006: BOLA class I histocompatibility antigen, alpha chain BL3-7 isoform X1 [K06751]
- 102516242: HLA class I histocompatibility antigen, B alpha chain-like isoform X1 [K06751]
- 102517613: patr class I histocompatibility antigen, A-126 alpha chain-like isoform X1 [K06751]
- 106730534: saoe class I histocompatibility antigen, A alpha chain-like isoform X1 [K06751]
- 116658362: BOLA class I histocompatibility antigen, alpha chain BL3-7-like isoform X1 [K06751]
- 116658363: LOW QUALITY PROTEIN: class I histocompatibility antigen, Gogo-B*0102 alpha chain-like [K06751]
- 102504915: HLA class II histocompatibility antigen, DP beta 1 chain [K06752]
- 102505185: HLA class II histocompatibility antigen, DP alpha 1 chain [K06752]
- 102505437: HLA class II histocompatibility antigen, DO alpha chain [K06752]
- 102505705: HLA class II histocompatibility antigen, DM alpha chain isoform X1 [K06752]
- 102505959: HLA class II histocompatibility antigen, DM beta chain [K06752]
- 102506463: LOW QUALITY PROTEIN: boLa class II histocompatibility antigen, DQB*0101 beta chain [K06752]
- 102518427: HLA class II histocompatibility antigen, DRB1 beta chain isoform X2 [K06752]
- 102518654: DLA class II histocompatibility antigen, DR-1 beta chain-like [K06752]
- 102518911: SLA class II histocompatibility antigen, DQ haplotype D alpha chain [K06752]
- 102519145: HLA class II histocompatibility antigen, DO beta chain [K06752]
- 102520356: mamu class II histocompatibility antigen, DR alpha chain [K06752]
- 102520825: LOW QUALITY PROTEIN: SLA class II histocompatibility antigen, DQ haplotype D alpha chain-like [K06752]
- 102521074: DLA class II histocompatibility antigen, DR-1 beta chain [K06752]
- 106728450: SLA class II histocompatibility antigen, DQ haplotype C beta chain-like [K06752]
- IKBKB (102508142): inhibitor of nuclear factor kappa-B kinase subunit beta [K07209; EC 2.7.11.10]
- IKBKG (102519782): NF-kappa-B essential modulator isoform X1 [K07210]
- SLC2A1 (102516476): solute carrier family 2, facilitated glucose transporter member 1 [K07299]
- KRAS (102516372): GTPase KRas isoform X1 [K07827]
- NRAS (102509562): GTPase NRas [K07828]
- 102509150: LOW QUALITY PROTEIN: GTP-binding nuclear protein Ran-like [K07936]
- 102512964: GTP-binding nuclear protein Ran [K07936]
- RAN (102523229): GTP-binding nuclear protein Ran [K07936]
- ADCY1 (102517882): LOW QUALITY PROTEIN: adenylate cyclase type 1 [K08041; EC 4.6.1.1]
- ADCY2 (102510993): adenylate cyclase type 2 isoform X1 [K08042; EC 4.6.1.1]
- ADCY3 (102512950): adenylate cyclase type 3 isoform X1 [K08043; EC 4.6.1.1]
- ADCY4 (102524031): adenylate cyclase type 4 isoform X1 [K08044; EC 4.6.1.1]
- ADCY5 (102503785): adenylate cyclase type 5 isoform X1 [K08045; EC 4.6.1.1]
- ADCY6 (102519611): adenylate cyclase type 6 isoform X1 [K08046; EC 4.6.1.1]
- ADCY7 (102524614): adenylate cyclase type 7 isoform X1 [K08047; EC 4.6.1.1]
- ADCY8 (102521259): adenylate cyclase type 8 isoform X1 [K08048; EC 4.6.1.1]
- ADCY9 (102505261): LOW QUALITY PROTEIN: adenylate cyclase type 9 [K08049; EC 4.6.1.1]
- CANX (102520155): calnexin [K08054]
- B2M (102506049): beta-2-microglobulin [K08055]
- 116664135: beta-2-microglobulin [K08055]
- CALR (102514762): calreticulin [K08057]
- NFYB (102518731): nuclear transcription Y subunit beta [K08065]
- TRRAP (102514837): transformation/transcription domain-associated protein isoform X1 [K08874]
- CREB5 (102514154): cyclic AMP-responsive element-binding protein 5 isoform X2 [K09047]
- CREB3L2 (102510171): cyclic AMP-responsive element-binding protein 3-like protein 2 [K09048]
- CREB3 (102510394): LOW QUALITY PROTEIN: cyclic AMP-responsive element-binding protein 3 [K09048]
- CREB3L3 (102511454): cyclic AMP-responsive element-binding protein 3-like protein 3 isoform X1 [K09048]
- CREB3L4 (102516586): cyclic AMP-responsive element-binding protein 3-like protein 4 isoform X2 [K09048]
- CREB3L1 (102516625): cyclic AMP-responsive element-binding protein 3-like protein 1 [K09048]
- ATF6B (102521467): cyclic AMP-dependent transcription factor ATF-6 beta [K09049]
- TCF3 (102506168): transcription factor E2-alpha [K09063]
- EGR1 (102518260): early growth response protein 1 [K09203]
- RELB (102506513): LOW QUALITY PROTEIN: transcription factor RelB [K09253]
- MSX2 (102507696): homeobox protein MSX [K09341]
- MSX1 (102508297): homeobox protein MSX [K09341]
- 102512264: homeobox protein MSX [K09341]
- E2F2 (102515523): transcription factor E2F2 [K09389]
- SPI1 (102512798): transcription factor PU.1 isoform X1 [K09438]
- CCND2 (116661359): G1/S-specific cyclin-D2 [K10151]
- CCND3 (102524562): G1/S-specific cyclin-D3 isoform X1 [K10152]
- 102514844: T cell receptor alpha chain V region [K10784]
- TERT (102510014): telomerase reverse transcriptase isoform X1 [K11126; EC 2.7.7.49]
- JAK1 (102519873): tyrosine-protein kinase JAK1 [K11217; EC 2.7.10.2]
- JAK3 (102503866): tyrosine-protein kinase JAK3 [K11218; EC 2.7.10.2]
- 102520794: signal transducer and activator of transcription 5A [K11223]
- STAT5B (102511001): signal transducer and activator of transcription 5B isoform X1 [K11224]
- KAT5 (102514207): histone acetyltransferase KAT5 isoform X1 [K11304; EC 2.3.1.48]
- DLG1 (102508504): disks large homolog 1 isoform X1 [K12076]
- ANAPC13 (102513724): anaphase-promoting complex subunit 13 [K12456]
- EGR2 (102515722): E3 SUMO-protein ligase EGR2 isoform X1 [K12496]
- TGFB1 (102509937): transforming growth factor beta-1 proprotein isoform X1 [K13375]
- TGFB2 (102505811): transforming growth factor beta-2 proprotein isoform X1 [K13376]
- TGFB3 (102517948): transforming growth factor beta-3 proprotein [K13377]
- XPO1 (102505325): exportin-1 isoform X1 [K14290]
- VDAC2 (102520541): voltage-dependent anion-selective channel protein 2 [K15040]
- 106730896: voltage-dependent anion channel protein 2 [K15040]
- VDAC3 (102509027): voltage-dependent anion-selective channel protein 3 isoform X1 [K15041]
- RANBP3 (102514121): Ran-binding protein 3 [K15304]
- VAC14 (102514924): protein VAC14 homolog isoform X1 [K15305]
- RANBP1 (102521255): ran-specific GTPase-activating protein [K15306]
- GPS2 (102518321): G protein pathway suppressor 2 [K15307]
- ZFP36 (102506970): mRNA decay activator protein ZFP36 [K15308]
- CRTC1 (102511971): CREB-regulated transcription coactivator 1 [K15309]
- CRTC2 (102515899): CREB-regulated transcription coactivator 2 isoform X4 [K16333]
- CRTC3 (102523372): CREB-regulated transcription coactivator 3 [K16334]
- NFATC2 (102521501): nuclear factor of activated T-cells, cytoplasmic 2 isoform X1 [K17332]
- NFATC3 (102514634): nuclear factor of activated T-cells, cytoplasmic 3 isoform X1 [K17333]
- NFATC4 (102506833): nuclear factor of activated T-cells, cytoplasmic 4 [K17334]
- E2F1 (102517851): transcription factor E2F1 [K17454]
- CCNB2 (102523319): G2/mitotic-specific cyclin-B2 [K21770]
- ETS2 (102509230): C-ets-2 [K21932]
- SMAD3 (102523073): mothers against decapentaplegic homolog 3 isoform X1 [K23605]
- ANAPC15 (102509409): anaphase-promoting complex subunit 15 [K25228]
- ANAPC16 (102504158): anaphase-promoting complex subunit 16 [K25229]
